Organism: Eucalyptus grandis
Source: MapMan bin assignment (MapMan 3, Phytozome 201)

Genes assigned to this bin (9):
- EUGRSUZ_H03549
- LOC104450940 (long chain acyl-CoA synthetase 9, chloroplastic)
- LOC104415559 (long chain acyl-CoA synthetase 7, peroxisomal)
- LOC104425207 (long chain acyl-CoA synthetase 8)
- LOC104456625 (long chain acyl-CoA synthetase 1)
- LOC104451635 (long chain acyl-CoA synthetase 6, peroxisomal)
- LOC104452660 (long chain acyl-CoA synthetase 2)
- LOC104441657 (long chain acyl-CoA synthetase 4)
- LOC104456627 (long chain acyl-CoA synthetase 1)

MapMan bin: lipid metabolism > FA synthesis and FA elongation > long chain fatty acid CoA ligase
Identifier: 11.1.9
Parent bin: lipid metabolism > FA synthesis and FA elongation
